Lipopolysaccharide biosynthesis in Ensifer oleiphilus

Class: Bacterial outer membrane biogenesis. Proteins placed by automatic annotation (unreviewed entries).

Member: 3-deoxy-8-phosphooctulonate synthase (EC 2.5.1.55). Genes: kdsA (HT585_20000, A0A7Y6UPE9)
  D-arabinose 5-phosphate + phosphoenolpyruvate + H2O = 3-deoxy-alpha-D-manno-2-octulosonate-8-phosphate + phosphate [RHEA:14053]
